Ethanolamine degradation in Acinetobacter ursingii ANC 3649

Class: Amine and polyamine degradation. Proteins placed by automatic annotation (unreviewed entries).

Member: ethanolamine ammonia-lyase (EC 4.3.1.7). Genes: eutC (F942_02760, N9D6Z8), eutB (F942_02761, N9DCG9)
  ethanolamine = acetaldehyde + NH4(+) [RHEA:15313]
